Organism: Desulfoprunum benzoelyticum. Proteins placed by automatic annotation (unreviewed entries).

Sub-pathway: CoA from (R)-pantothenate
Step 1 of 5: pantothenate kinase (EC 2.7.1.33). Genes: coaX (HNQ81_000207, A0A840UYC6)
  (R)-pantothenate + ATP = (R)-4'-phosphopantothenate + ADP + H(+) [RHEA:16373]
Step 3 of 5: phosphopantothenoylcysteine decarboxylase (EC 4.1.1.36); phosphopantothenate--cysteine ligase (CTP) (EC 6.3.2.5). Genes: coaBC (HNQ81_000278, A0A840V024)
  N-[(R)-4-phosphopantothenoyl]-L-cysteine + H(+) = (R)-4'-phosphopantetheine + CO2 [RHEA:16793]
  (R)-4'-phosphopantothenate + L-cysteine + CTP = N-[(R)-4-phosphopantothenoyl]-L-cysteine + CMP + diphosphate + H(+) [RHEA:19397]
Step 4 of 5: pantetheine-phosphate adenylyltransferase (EC 2.7.7.3). Genes: coaD (HNQ81_002609, A0A840V1Z5)
  (R)-4'-phosphopantetheine + ATP + H(+) = 3'-dephospho-CoA + diphosphate [RHEA:19801]
Step 5 of 5: dephospho-CoA kinase (EC 2.7.1.24). Genes: coaE (HNQ81_002505, A0A840USX9)
  3'-dephospho-CoA + ATP = ADP + CoA + H(+) [RHEA:18245]

Pathway: coenzyme A biosynthesis (cofactor biosynthesis) in Desulfoprunum benzoelyticum.
